MapMan bin: Chromatin organisation > histone chaperone activities > histone chaperone (NASP)
Species: Oryza sativa ssp. indica
Database: MapMan bin assignment (PLAZA 5.0)
Identifier: 12.2.5
Parent bin: Chromatin organisation > histone chaperone activities

Genes assigned to this bin (1):
- OsR498G0713430100.01
